Thiamine metabolism in Lachnoclostridium edouardi
Subsystem of 1926283.3 (emmamglass/ProbioticsAndWomensHealth), a genome-scale metabolic model of Lachnoclostridium edouardi. It holds 9 reactions and 11 genes.
The model file names no subsystems; reactions are grouped by the subsystem or pathway that their identifiers have in BiGG, VMH, KEGG or MetaCyc, so a group may be only a fragment of its pathway.
Identifiers like rto:RTO_10880 are KEGG genes, often of other species, which seem to stand in for this genome's matching genes.

reaction | equation | compartment | EC | gene rule | PMID
Hydroxymethylpyrimidine Kinase (Phosphorylating) | Toxopyrimidine + ATP ⇌ ADP + H+ + 4-Amino-5-phosphomethyl-2-methylpyrimidine | cytosol | 2.7.1.49 | rto:RTO_10880 | -
Hydroxymethylpyrimidine Phosphokinase | 4-Amino-5-phosphomethyl-2-methylpyrimidine + ATP ⇌ 4-Amino-2-methyl-5-diphosphomethylpyrimidine + ADP | cytosol | 2.7.4.7 | rto:RTO_10880 | -
Tmp-Ppase | 4-Methyl-5--2-phosphoethyl-thiazole + H+ + 4-Amino-2-methyl-5-diphosphomethylpyrimidine ⇌ PPi + Thiamine phosphate | cytosol | 2.5.1.3 | bhan:CGC63_13260 or cthd:CDO33_01875 | -
Rxnqt-4191.D | Thiamine phosphate + H2O → Thiamin + Phosphate + H+ | cytosol | 3.1.3.-, 3.1.3.100, 3.1.3.2 | acel:acsn021_21480 or cbol:CGC65_16745 or cdf:CD630_33680 or psuu:Psuf_007680 | -
Thiamine Pyrophosphokinase | ATP + Thiamin ⇌ AMP + TPP + H+ | cytosol | 2.7.6.2 | cbol:CGC65_16735 | -
Thiamin Diphosphate Phosphohydrolase | TPP + H2O ⇌ Phosphate + H+ + Thiamine phosphate | cytosol | 3.6.1.15 | cbol:CGC65_16745 or cdf:CD630_33680 or psuu:Psuf_007680 | -
ATP:thiamine phosphotransferase | ADP + Thiamine phosphate → ATP + Thiamin | cytosol | 2.7.1.89 | mvs:MVIS_3055 | -
Hydroxyethylthiazole Kinase | 4-Methyl-5--2-hydroxyethyl-thiazole + ATP ⇌ ADP + H+ + 4-Methyl-5--2-phosphoethyl-thiazole | cytosol | 2.7.1.50 | cle:Clole_3148 | -
1-Deoxy-D-Xylulose-5-Phosphate Synthase | Pyruvate + H+ + Glyceraldehyde3-phosphate → CO2 + 1-deoxy-D-xylulose5-phosphate | cytosol | 2.2.1.7 | csh:Closa_3236 | -

Genes: acel:acsn021_21480, cbol:CGC65_16745, cdf:CD630_33680, psuu:Psuf_007680, rto:RTO_10880, bhan:CGC63_13260, cthd:CDO33_01875, cbol:CGC65_16735, cle:Clole_3148, mvs:MVIS_3055, csh:Closa_3236